Organism: Vitreimonas silvestris. Proteins placed by automatic annotation (unreviewed entries).

Sub-pathway: UDP from UMP (UMPK route)
Step 1 of 1: UMP kinase (EC 2.7.4.22). Genes: pyrH (DSM104635_02055, A0A6I6MME9)
  UMP + ATP = UDP + ADP [RHEA:24400]

Sub-pathway: CTP from UDP
Step 2 of 2: CTP synthase (glutamine hydrolyzing) (EC 6.3.4.2). Genes: pyrG (DSM104635_02030, A0A6I6MPB2)
  UTP + L-glutamine + ATP + H2O = CTP + L-glutamate + ADP + phosphate + 2 H(+) [RHEA:26426]
  UTP + NH4(+) + ATP = CTP + ADP + phosphate + 2 H(+) [RHEA:16597]
  L-glutamine + H2O = L-glutamate + NH4(+) [RHEA:15889]

Pathway: CTP biosynthesis via de novo pathway (pyrimidine metabolism) in Vitreimonas silvestris.
